Organism: Dehalogenimonas etheniformans GP, genome GCF_014672715.2 (Chloroflexota); 1 of 11 orthologous groups of one pathway present.

- DdlA, D-alanine-D-alanine ligase (COG1181; EC 6.3.2.4): HX448_RS05340 (WP_102330277.1, 337 aa), HX448_RS05345 (WP_102330276.1, 331 aa), HX448_RS09105 (WP_102331589.1, 377 aa)
Not found in this genome: MurA (COG0766), MurB (COG0812), MurC (COG0773), MurD (COG0771), MurE (COG0769), MurF (COG0770), Rfe (COG0472), MurG (COG0707), MurI (COG0796), Alr (COG0787)

Pathway or system: Mureine biosynthesis.
